Organism: Hydrogenimonas thermophila. Proteins placed by automatic annotation (unreviewed entries).

Other members. Genes: SAMN05216234_102105 (A0A1I5LAV3)

Pathway: protein glycosylation (protein modification) in Hydrogenimonas thermophila.
